# Cyanoamino acid metabolism - Ralstonia insidiosa
KEGG pathway rin00460
Organism: Ralstonia insidiosa (Prokaryotes > Bacteria > Betaproteobacteria > Ralstonia)
Genes are placed on KEGG's reference pathway by orthology. The organism may not use every step.
Class: Metabolism > Metabolism of other amino acids

## Reactions
L-Asparagine => L-Aspartate. L-Asparagine + H2O <=> L-Aspartate + Ammonia (R00485, EC 3.5.1.1). Catalysed by L-asparaginase: ACS15_2063; L-asparaginase / beta-aspartyl-peptidase: ACS15_1977.
3-Cyano-L-alanine => gamma-Glutamyl-beta-cyanoalanine. 3-Cyano-L-alanine + L-Glutamate <=> gamma-Glutamyl-beta-cyanoalanine + H2O (R03970, EC 2.3.2.2). Catalysed by gamma-glutamyltranspeptidase / glutathione hydrolase: ACS15_2787, ggt (ACS15_4244).
3-Aminopropiononitrile => gamma-Glutamyl-beta-aminopropiononitrile. 3-Aminopropiononitrile + L-Glutamate <=> gamma-Glutamyl-beta-aminopropiononitrile + H2O (R03971, EC 2.3.2.2). Catalysed by gamma-glutamyltranspeptidase / glutathione hydrolase: ACS15_2787, ggt.
Glycine <=> L-Serine. 5,10-Methylenetetrahydrofolate + Glycine + H2O <=> Tetrahydrofolate + L-Serine (R00945, EC 2.1.2.1). Catalysed by glycine hydroxymethyltransferase: ACS15_0832.
